Organism: Jonquetella anthropi DSM 22815. Proteins placed by automatic annotation (unreviewed entries).

Sub-pathway: L-seryl-tRNA(Sec) from L-serine and tRNA(Sec)
Step 1 of 1: serine--tRNA ligase (EC 6.1.1.11). Genes: serS (JonanDRAFT_0226, H0UIE3)
  tRNA(Sec) + L-serine + ATP = L-seryl-tRNA(Sec) + AMP + diphosphate + H(+) [RHEA:42580]
  tRNA(Ser) + L-serine + ATP = L-seryl-tRNA(Ser) + AMP + diphosphate + H(+) [RHEA:12292]

Sub-pathway: selenocysteinyl-tRNA(Sec) from L-seryl-tRNA(Sec) (bacterial route)
Step 1 of 1: L-seryl-tRNA(Sec) selenium transferase (EC 2.9.1.1). Genes: selA (JonanDRAFT_0467, H0UJK7)
  L-seryl-tRNA(Sec) + selenophosphate + H(+) = L-selenocysteinyl-tRNA(Sec) + phosphate [RHEA:22728]

Pathway: selenocysteinyl-tRNA(Sec) biosynthesis (aminoacyl-trna biosynthesis) in Jonquetella anthropi DSM 22815.
